S-adenosyl-L-methionine biosynthesis in Amedibacterium intestinale

Class: Amino-acid biosynthesis. Proteins placed by automatic annotation (unreviewed entries).

Sub-pathway: S-adenosyl-L-methionine from L-methionine
Step 1 of 1: methionine adenosyltransferase (EC 2.5.1.6). Genes: metK (Aargi30884_20810, A0A6N4TK30)
  L-methionine + ATP + H2O = S-adenosyl-L-methionine + phosphate + diphosphate [RHEA:21080]
